Pathway: Valine, leucine and isoleucine degradation - Erythrobacter aureus
KEGG pathway err00280
Organism: Erythrobacter aureus (Prokaryotes > Bacteria > Alphaproteobacteria > Erythrobacter)
The steps and any description are KEGG's general ones. This genome's genes are matched to them by orthology.
Only part of this genome's gene assignments is listed here.
Class: Metabolism > Amino acid metabolism

Propanoyl-CoA metabolism, propanoyl-CoA => succinyl-CoA (module M00741, complete in this genome)
1. Propanoyl-CoA => (S)-Methylmalonyl-CoA. ATP + Propanoyl-CoA + HCO3- <=> ADP + Orthophosphate + (S)-Methylmalonyl-CoA (R01859, EC 6.4.1.3). Catalysed by propionyl-CoA carboxylase alpha subunit: DVR09_08280; propionyl-CoA carboxylase beta subunit: DVR09_08225.
2. (S)-Methylmalonyl-CoA <=> (R)-Methylmalonyl-CoA. (R)-Methylmalonyl-CoA <=> (S)-Methylmalonyl-CoA (R02765, EC 5.1.99.1). Catalysed by methylmalonyl-CoA/ethylmalonyl-CoA epimerase: mce (DVR09_08240).
3. (R)-Methylmalonyl-CoA <=> Succinyl-CoA (R00833, EC 5.4.99.2). Catalysed by methylmalonyl-CoA mutase: DVR09_08250.

Leucine degradation, leucine => acetoacetate + acetyl-CoA (module M00036, partly present)
1. L-Leucine <=> 4-Methyl-2-oxopentanoate. L-Leucine + 2-Oxoglutarate <=> 4-Methyl-2-oxopentanoate + L-Glutamate (R01090, EC 2.6.1.42). Catalysed by branched-chain amino acid aminotransferase: DVR09_08210.
2. 4-Methyl-2-oxopentanoate + Enzyme N6-(lipoyl)lysine => [Dihydrolipoyllysine-residue (2-methylpropanoyl)transferase] S-(3-methylbutanoyl)dihydrolipoyllysine. 4-Methyl-2-oxopentanoate + Thiamin diphosphate <=> 3-Methyl-1-hydroxybutyl-ThPP + CO2 (R07601, EC 1.2.4.4). Catalysed by 2-oxoisovalerate dehydrogenase E1 component subunit alpha: DVR09_08860; 2-oxoisovalerate dehydrogenase E1 component subunit beta: DVR09_08865. Then: 3-Methyl-1-hydroxybutyl-ThPP + Enzyme N6-(lipoyl)lysine <=> [Dihydrolipoyllysine-residue (2-methylpropanoyl)transferase] S-(3-methylbutanoyl)dihydrolipoyllysine + Thiamin diphosphate (R07602, EC 1.2.4.4). Catalysed by 2-oxoisovalerate dehydrogenase E1 component subunit alpha: DVR09_08860; 2-oxoisovalerate dehydrogenase E1 component subunit beta: DVR09_08865.
3. [Dihydrolipoyllysine-residue (2-methylpropanoyl)transferase] S-(3-methylbutanoyl)dihydrolipoyllysine => 3-Methylbutanoyl-CoA + Enzyme N6-(dihydrolipoyl)lysine. 3-Methylbutanoyl-CoA + Enzyme N6-(dihydrolipoyl)lysine <=> CoA + [Dihydrolipoyllysine-residue (2-methylpropanoyl)transferase] S-(3-methylbutanoyl)dihydrolipoyllysine (R04097, EC 2.3.1.168). Catalysed by 2-oxoisovalerate dehydrogenase E2 component (dihydrolipoyl transacylase): DVR09_08870.
4. Enzyme N6-(dihydrolipoyl)lysine => Enzyme N6-(lipoyl)lysine. Enzyme N6-(dihydrolipoyl)lysine + NAD+ <=> Enzyme N6-(lipoyl)lysine + NADH + H+ (R07618, EC 1.8.1.4). Catalysed by dihydrolipoyl dehydrogenase: lpdA (DVR09_09860), lpdA (DVR09_11710).
5. From the product of step 3: 3-Methylbutanoyl-CoA => 3-Methylcrotonyl-CoA. 3-Methylbutanoyl-CoA + FAD <=> 3-Methylcrotonyl-CoA + FADH2 (R04095, EC 1.3.8.4, 1.3.8.7). Catalysed by acyl-CoA dehydrogenase: DVR09_00235, DVR09_00915, DVR09_04350, DVR09_05450, DVR09_08075, DVR09_14010; isovaleryl-CoA dehydrogenase: DVR09_01420.
6. 3-Methylcrotonyl-CoA => 3-Methylglutaconyl-CoA. ATP + 3-Methylcrotonyl-CoA + HCO3- <=> ADP + Orthophosphate + 3-Methylglutaconyl-CoA (R04138, EC 6.4.1.4). Catalysed by 3-methylcrotonyl-CoA carboxylase alpha subunit: DVR09_04925; 3-methylcrotonyl-CoA carboxylase beta subunit: DVR09_01410.
7. 3-Methylglutaconyl-CoA <=> (S)-3-Hydroxy-3-methylglutaryl-CoA. Reaction R02085.
8. (S)-3-Hydroxy-3-methylglutaryl-CoA => Acetoacetate. Reaction R01360.

Further reactions
L-Leucine <=> 4-Methyl-2-oxopentanoate. L-Leucine + H2O + NAD+ <=> 4-Methyl-2-oxopentanoate + Ammonia + NADH + H+ (R01088, EC 1.4.1.9). Catalysed by leucine dehydrogenase: DVR09_07785.
3-Methyl-2-oxobutanoic acid + Thiamin diphosphate => 2-Methyl-1-hydroxypropyl-ThPP. 3-Methyl-2-oxobutanoic acid + Thiamin diphosphate <=> 2-Methyl-1-hydroxypropyl-ThPP + CO2 (R07599, EC 1.2.4.4). Catalysed by 2-oxoisovalerate dehydrogenase E1 component subunit alpha: DVR09_08860; 2-oxoisovalerate dehydrogenase E1 component subunit beta: DVR09_08865.
2-Methyl-1-hydroxypropyl-ThPP + Enzyme N6-(lipoyl)lysine <=> [Dihydrolipoyllysine-residue (2-methylpropanoyl)transferase] S-(2-methylpropanoyl)dihydrolipoyllysine + Thiamin diphosphate (R07600, EC 1.2.4.4). Catalysed by 2-oxoisovalerate dehydrogenase E1 component subunit alpha: DVR09_08860; 2-oxoisovalerate dehydrogenase E1 component subunit beta: DVR09_08865.
(S)-3-Methyl-2-oxopentanoic acid + Thiamin diphosphate => 2-Methyl-1-hydroxybutyl-ThPP. (S)-3-Methyl-2-oxopentanoic acid + Thiamin diphosphate <=> 2-Methyl-1-hydroxybutyl-ThPP + CO2 (R07603, EC 1.2.4.4). Catalysed by 2-oxoisovalerate dehydrogenase E1 component subunit alpha: DVR09_08860; 2-oxoisovalerate dehydrogenase E1 component subunit beta: DVR09_08865.
Enzyme N6-(lipoyl)lysine + 2-Methyl-1-hydroxybutyl-ThPP => [Dihydrolipoyllysine-residue (2-methylpropanoyl)transferase] S-(2-methylbutanoyl)dihydrolipoyllysine + Thiamin diphosphate. 2-Methyl-1-hydroxybutyl-ThPP + Enzyme N6-(lipoyl)lysine <=> [Dihydrolipoyllysine-residue (2-methylpropanoyl)transferase] S-(2-methylbutanoyl)dihydrolipoyllysine + Thiamin diphosphate (R07604, EC 1.2.4.4). Catalysed by 2-oxoisovalerate dehydrogenase E1 component subunit alpha: DVR09_08860; 2-oxoisovalerate dehydrogenase E1 component subunit beta: DVR09_08865.
[Dihydrolipoyllysine-residue (2-methylpropanoyl)transferase] S-(2-methylbutanoyl)dihydrolipoyllysine => (S)-2-Methylbutanoyl-CoA + Enzyme N6-(dihydrolipoyl)lysine. (S)-2-Methylbutanoyl-CoA + Enzyme N6-(dihydrolipoyl)lysine <=> CoA + [Dihydrolipoyllysine-residue (2-methylpropanoyl)transferase] S-(2-methylbutanoyl)dihydrolipoyllysine (R03174, EC 2.3.1.168). Catalysed by 2-oxoisovalerate dehydrogenase E2 component (dihydrolipoyl transacylase): DVR09_08870.
(S)-2-Methylbutanoyl-CoA => 2-Methylbut-2-enoyl-CoA. (S)-2-Methylbutanoyl-CoA + Acceptor <=> 2-Methylbut-2-enoyl-CoA + Reduced acceptor (R03172, EC 1.3.8.7). Catalysed by acyl-CoA dehydrogenase: DVR09_00235, DVR09_00915, DVR09_04350, DVR09_05450, DVR09_08075, DVR09_14010.
2-Methylbut-2-enoyl-CoA => (2S,3S)-3-Hydroxy-2-methylbutanoyl-CoA. (2S,3S)-3-Hydroxy-2-methylbutanoyl-CoA <=> 2-Methylbut-2-enoyl-CoA + H2O (R04204, EC 4.2.1.17). Catalysed by enoyl-CoA hydratase: DVR09_04765.
2-Methylacetoacetyl-CoA => Propanoyl-CoA + Acetyl-CoA. Propanoyl-CoA + Acetyl-CoA <=> CoA + 2-Methylacetoacetyl-CoA (R00927, EC 2.3.1.16). Catalysed by acetyl-CoA acyltransferase: DVR09_01695, DVR09_06025.
Acetyl-CoA <=> Acetoacetyl-CoA. 2 Acetyl-CoA <=> CoA + Acetoacetyl-CoA (R00238, EC 2.3.1.16, 2.3.1.9). Catalysed by acetyl-CoA C-acetyltransferase: DVR09_01640, DVR09_01695, DVR09_05465, DVR09_05505, DVR09_05510, DVR09_06025, DVR09_08175, DVR09_10315, DVR09_13025.
Acetyl-CoA + Acetoacetyl-CoA => (S)-3-Hydroxy-3-methylglutaryl-CoA. (S)-3-Hydroxy-3-methylglutaryl-CoA + CoA <=> Acetyl-CoA + H2O + Acetoacetyl-CoA (R01978, EC 2.3.3.10). Catalysed by hydroxymethylglutaryl-CoA synthase: DVR09_05470.
[Dihydrolipoyllysine-residue (2-methylpropanoyl)transferase] S-(2-methylpropanoyl)dihydrolipoyllysine => 2-Methylpropanoyl-CoA + Enzyme N6-(dihydrolipoyl)lysine. 2-Methylpropanoyl-CoA + Enzyme N6-(dihydrolipoyl)lysine <=> CoA + [Dihydrolipoyllysine-residue (2-methylpropanoyl)transferase] S-(2-methylpropanoyl)dihydrolipoyllysine (R02662, EC 2.3.1.168). Catalysed by 2-oxoisovalerate dehydrogenase E2 component (dihydrolipoyl transacylase): DVR09_08870.
2-Methylpropanoyl-CoA => 2-Methylprop-2-enoyl-CoA. 2-Methylpropanoyl-CoA + Acceptor <=> 2-Methylprop-2-enoyl-CoA + Reduced acceptor (R02661, EC 1.3.8.7). Catalysed by acyl-CoA dehydrogenase: DVR09_00235, DVR09_00915, DVR09_04350, DVR09_05450, DVR09_08075, DVR09_14010.
2-Methylprop-2-enoyl-CoA => (S)-3-Hydroxyisobutyryl-CoA. 2-Methylprop-2-enoyl-CoA + H2O <=> (S)-3-Hydroxyisobutyryl-CoA (R04224, EC 4.2.1.17). Catalysed by enoyl-CoA hydratase: DVR09_04765.
(S)-3-Hydroxyisobutyrate <=> (S)-Methylmalonate semialdehyde. (S)-3-Hydroxyisobutyrate + NAD+ <=> (S)-Methylmalonate semialdehyde + NADH + H+ (R05066, EC 1.1.1.31). Catalysed by 3-hydroxyisobutyrate dehydrogenase: mmsB (DVR09_04760).
(S)-Methylmalonate semialdehyde => Methylmalonate. (S)-Methylmalonate semialdehyde + NAD+ + H2O <=> Methylmalonate + NADH + H+ (R03869, EC 1.2.1.3). Catalysed by aldehyde dehydrogenase (NAD+): DVR09_04360.
3-Methylcrotonyl-CoA <=> 3-Hydroxyisovaleryl-CoA. 3-Hydroxyisovaleryl-CoA <=> 3-Methylcrotonyl-CoA + H2O (R04137, EC 4.2.1.17). Catalysed by enoyl-CoA hydratase: DVR09_04765.
Acetoacetate <=> Acetoacetyl-CoA. Succinyl-CoA + Acetoacetate <=> Succinate + Acetoacetyl-CoA (R00410, EC 2.8.3.5). Catalysed by 3-oxoacid CoA-transferase subunit A: DVR09_14470; 3-oxoacid CoA-transferase subunit B: DVR09_14465.
L-Valine <=> 3-Methyl-2-oxobutanoic acid. L-Valine + 2-Oxoglutarate <=> 3-Methyl-2-oxobutanoic acid + L-Glutamate (R01214, EC 2.6.1.42). Catalysed by branched-chain amino acid aminotransferase: DVR09_08210.
L-Valine <=> 3-Methyl-2-oxobutanoic acid. L-Valine + H2O + NAD+ <=> 3-Methyl-2-oxobutanoic acid + Ammonia + NADH + H+ (R01434, EC 1.4.1.9). Catalysed by leucine dehydrogenase: DVR09_07785.
2-Methyl-3-oxopropanoate => Propanoyl-CoA. 2-Methyl-3-oxopropanoate + CoA + NAD+ <=> Propanoyl-CoA + CO2 + NADH + H+ (R00922, EC 1.2.1.27). Catalysed by malonate-semialdehyde dehydrogenase (acetylating) / methylmalonate-semialdehyde dehydrogenase: mmsA (DVR09_04800).
L-Isoleucine <=> (S)-3-Methyl-2-oxopentanoic acid. L-Isoleucine + 2-Oxoglutarate <=> (S)-3-Methyl-2-oxopentanoic acid + L-Glutamate (R02199, EC 2.6.1.42). Catalysed by branched-chain amino acid aminotransferase: DVR09_08210.

Modules complete in this genome
Propanoyl-CoA metabolism, propanoyl-CoA => succinyl-CoA (M00741)
